One subsystem of EMBL GEMs Mycobacterium haemophilum DSM 44634 ATCC 29548, a genome-scale metabolic model of Mycobacterium haemophilum DSM 44634 ATCC 29548: 18 reactions and 47 genes.
The model file names no subsystems; reactions are grouped by the subsystem or pathway that their identifiers have in BiGG, VMH, KEGG or MetaCyc, so a group may be only a fragment of its pathway.

1. Cytochrome oxidase bd (ubiquinol-8: 2 protons)
   2 H+ [cytosol] + 0.5 O2 [cytosol] + Ubiquinol-8 [cytosol] -> H2O [cytosol] + Ubiquinone-8 [cytosol] + 2 H+ [extracellular space]
   Genes: WP_054880069.1 and WP_054880070.1 and WP_054880072.1 and WP_082607572.1

2. Glucose dehydrogenase (ubiquinone-8 as acceptor) (periplasm)
   Ubiquinone-8 [cytosol] + D-Glucose [periplasm] + H2O [periplasm] -> Ubiquinol-8 [cytosol] + D-Gluconate [periplasm] + H+ [periplasm]
   Genes: WP_047313422.1

3. L-Lactate dehydrogenase (ubiquinone), EC 1.1.2.3
   L-Lactate + Ubiquinone-8 -> Pyruvate + Ubiquinol-8  (cytosol)
   Genes: WP_054879108.1 or WP_054879973.1

4. Pyruvate oxidase
   H2O + Pyruvate + Ubiquinone-8 -> Acetate + CO2 + Ubiquinol-8  (cytosol)
   Genes: WP_054879761.1

5. NADH2r
   H+ + Nicotinamide adenine dinucleotide - reduced + Ubiquinone -> Nicotinamide adenine dinucleotide + Ubiquinol  (cytosol)
   Genes: WP_047313164.1 and WP_047313165.1 and WP_047313171.1 and WP_047313190.1 and WP_054880436.1 and WP_054880437.1 and WP_054880438.1 and WP_054880439.1 and WP_054880441.1 and WP_054880442.1 and WP_054880443.1 and WP_054880444.1 and WP_082607535.1 and WP_082607727.1

6. NADH dehydrogenase (ubiquinone-8 )
   H+ + Nicotinamide adenine dinucleotide - reduced + Ubiquinone-8 -> Nicotinamide adenine dinucleotide + Ubiquinol-8  (cytosol)
   Genes: WP_047314171.1 or WP_054878834.1 or (WP_047313164.1 and WP_047313165.1 and WP_047313171.1 and WP_047313190.1 and WP_054880436.1 and WP_054880437.1 and WP_054880438.1 and WP_054880439.1 and WP_054880441.1 and WP_054880442.1 and WP_054880443.1 and WP_054880444.1 and WP_082607535.1 and WP_082607727.1)

7. NADH dehydrogenase (demethylmenaquinone-8 & 0 protons)
   2-Demethylmenaquinone 8 + H+ + Nicotinamide adenine dinucleotide - reduced -> 2-Demethylmenaquinol 8 + Nicotinamide adenine dinucleotide  (cytosol)
   Genes: WP_047314171.1 or (WP_047313164.1 and WP_047313165.1 and WP_047313171.1 and WP_047313190.1 and WP_054880436.1 and WP_054880437.1 and WP_054880438.1 and WP_054880439.1 and WP_054880441.1 and WP_054880442.1 and WP_054880443.1 and WP_054880444.1 and WP_082607535.1 and WP_082607727.1)

8. NADPH Quinone Reductase (Ubiquinone-8)
   H+ + Nicotinamide adenine dinucleotide phosphate - reduced + Ubiquinone-8 -> Nicotinamide adenine dinucleotide phosphate + Ubiquinol-8  (cytosol)
   Genes: WP_054880995.1

9. NAD transhydrogenase, EC 1.6.1.3
   Nicotinamide adenine dinucleotide + Nicotinamide adenine dinucleotide phosphate - reduced -> Nicotinamide adenine dinucleotide - reduced + Nicotinamide adenine dinucleotide phosphate  (cytosol)
   Genes: WP_047315392.1 or (WP_047314491.1 and WP_047314584.1 and WP_047314585.1)

10. Nitrate reductase (Ubiquinol-8)
   2 H+ [cytosol] + Nitrate [cytosol] + Ubiquinol-8 [cytosol] -> H2O [cytosol] + Nitrite [cytosol] + Ubiquinone-8 [cytosol] + 2 H+ [extracellular space]
   Genes: WP_047314989.1 and WP_047314990.1 and WP_047314991.1 and WP_054879552.1

11. Nitrite Reductase (NADH), EC 1.7.1.4
   5 H+ + 3 Nicotinamide adenine dinucleotide - reduced + Nitrite -> 2 H2O + 3 Nicotinamide adenine dinucleotide + Ammonium  (cytosol)
   Genes: WP_047315140.1 and WP_047315934.1 and WP_082607472.1

12. QRr
   H+ + Nicotinamide adenine dinucleotide phosphate - reduced + Ubiquinone -> Nicotinamide adenine dinucleotide phosphate + Ubiquinol  (cytosol)
   Genes: WP_054879115.1

13. Thioredoxin reductase (NADPH), EC 1.8.1.9
   H+ + Nicotinamide adenine dinucleotide phosphate - reduced + Oxidized thioredoxin -> Nicotinamide adenine dinucleotide phosphate + Reduced thioredoxin  (cytosol)
   Genes: WP_047314006.1 or WP_047315651.1 or WP_054881050.1

14. CYO1a
   2 H+ [cytosol] + 2 Ferricytochrome c [cytosol] + Ubiquinol [cytosol] -> 2 H+ [extracellular space] + 2 Ferrocytochrome c C42H53FeN8O6S2 [cytosol] + Ubiquinone [cytosol]
   Genes: WP_047314698.1 and WP_047314699.1 and WP_054879828.1

15. CYO1b
   0.5 O2 + 2 Ferrocytochrome c C42H53FeN8O6S2 -> H2O + 2 Ferricytochrome c  (cytosol)
   Genes: WP_047313430.1 and WP_047314700.1 and WP_054879825.1 and WP_054880139.1

16. L-Lactate dehydrogenase (menaquinone), EC 1.1.2.3
   L-Lactate + Menaquinone 8 -> Menaquinol 8 + Pyruvate  (cytosol)
   Genes: WP_054879108.1 or WP_054879973.1

17. Nitrate reductase (Menaquinol-8)
   2 H+ [cytosol] + Menaquinol 8 [cytosol] + Nitrate [cytosol] -> H2O [cytosol] + Menaquinone 8 [cytosol] + Nitrite [cytosol] + 2 H+ [extracellular space]
   Genes: WP_047314989.1 and WP_047314990.1 and WP_047314991.1 and WP_054879552.1

18. NADH dehydrogenase (menaquinone-8 & 0 protons)
   H+ + Menaquinone 8 + Nicotinamide adenine dinucleotide - reduced -> Menaquinol 8 + Nicotinamide adenine dinucleotide  (cytosol)
   Genes: WP_047314171.1 or (WP_047313164.1 and WP_047313165.1 and WP_047313171.1 and WP_047313190.1 and WP_054880436.1 and WP_054880437.1 and WP_054880438.1 and WP_054880439.1 and WP_054880441.1 and WP_054880442.1 and WP_054880443.1 and WP_054880444.1 and WP_082607535.1 and WP_082607727.1)

Genes: WP_047314698.1, WP_047314699.1, WP_054879828.1, WP_047313430.1, WP_047314700.1, WP_054879825.1, WP_054880139.1, WP_054880069.1, WP_054880070.1, WP_054880072.1, WP_082607572.1, WP_047313422.1, WP_054879108.1, WP_054879973.1, WP_047314171.1, WP_047313164.1, WP_047313165.1, WP_047313171.1, WP_047313190.1, WP_054880436.1, WP_054880437.1, WP_054880438.1, WP_054880439.1, WP_054880441.1, WP_054880442.1, WP_054880443.1, WP_054880444.1, WP_082607535.1, WP_082607727.1, WP_054878834.1, WP_054880995.1, WP_047315392.1, WP_047314491.1, WP_047314584.1, WP_047314585.1, WP_047314989.1, WP_047314990.1, WP_047314991.1, WP_054879552.1, WP_047315140.1, WP_047315934.1, WP_082607472.1, WP_054879761.1, WP_054879115.1, WP_047314006.1, WP_047315651.1, WP_054881050.1

Subsystem: Oxidative Phosphorylation